Pathway: ABC transporters - Salvia hispanica (chia)
KEGG pathway shis02010
Organism: Salvia hispanica (chia) (Eukaryotes > Plants > Eudicots > Mint family)
The steps and any description are KEGG's general ones. This genome's genes are matched to them by orthology.
Class: Environmental Information Processing > Membrane transport

The ATP-binding cassette (ABC) transporters form one of the largest known protein families, and are widespread in bacteria, archaea, and eukaryotes. They couple ATP hydrolysis to active transport of a wide variety of substrates such as ions, sugars, lipids, sterols, peptides, proteins, and drugs. The structure of a prokaryotic ABC transporter usually consists of three components; typically two integral membrane proteins each having six transmembrane segments, two peripheral proteins that bind and hydrolyze ATP, and a periplasmic (or lipoprotein) substrate-binding protein. Many of the genes for the three components form operons as in fact observed in many bacterial and archaeal genomes. On the other hand, in a typical eukaryotic ABC transporter, the membrane spanning protein and the ATP-binding protein are fused, forming a multi-domain protein with the membrane-spanning domain (MSD) and the nucleotide-binding domain (NBD).

Genes:
* ABCA1 (125204616): ABC transporter A family member 1 [K05643]
* 125190129: ABC transporter B family member 9-like [K05658; EC 7.6.2.2]
* 125186336: putative ABC transporter B family member 8 isoform X1 [K05658; EC 7.6.2.2]
* 125224495: LOW QUALITY PROTEIN: ABC transporter B family member 19-like [K05658; EC 7.6.2.2]
* 125192263: ABC transporter B family member 19-like [K05658; EC 7.6.2.2]
* 125205645: ABC transporter B family member 15-like [K05658; EC 7.6.2.2]
* 125206342: ABC transporter B family member 21-like [K05658; EC 7.6.2.2]
* 125206802: ABC transporter B family member 15-like [K05658; EC 7.6.2.2]
* 125206999: ABC transporter B family member 19-like [K05658; EC 7.6.2.2]
* 125207002: ABC transporter B family member 19-like [K05658; EC 7.6.2.2]
* 125193839: ABC transporter B family member 11-like isoform X1 [K05658; EC 7.6.2.2]
* 125193906: ABC transporter B family member 9-like [K05658; EC 7.6.2.2]
* 125194121: ABC transporter B family member 2-like [K05658; EC 7.6.2.2]
* 125207741: ABC transporter B family member 20-like [K05658; EC 7.6.2.2]
* ABCB19 (125198557): ABC transporter B family member 19 [K05658; EC 7.6.2.2]
* 125198605: ABC transporter B family member 19 [K05658; EC 7.6.2.2]
* 125212795: putative multidrug resistance protein [K05658; EC 7.6.2.2]
* ABCB1 (125220541): ABC transporter B family member 1 isoform X1 [K05658; EC 7.6.2.2]
* 125201022: ABC transporter B family member 1 isoform X1 [K05658; EC 7.6.2.2]
* 125213576: ABC transporter B family member 4-like [K05658; EC 7.6.2.2]
* 125214501: ABC transporter B family member 4-like [K05658; EC 7.6.2.2]
* 125214576: putative multidrug resistance protein [K05658; EC 7.6.2.2]
* 125215059: ABC transporter B family member 4-like [K05658; EC 7.6.2.2]
* ABCB25 (125190139): ABC transporter B family member 25, mitochondrial [K05662]
* ABCC10 (125216620): ABC transporter C family member 10 [K05666]
* ABCC13 (125208254): ABC transporter C family member 13 [K05674]
* ABCD1 (125212443): ABC transporter D family member 1 isoform X1 [K25819; EC 7.6.2.4]
* 125187519: ABC transporter G family member STR-like [K05681]
* 125190073: ABC transporter G family member 9-like [K05681]
* ABCG26 (125190628): ABC transporter G family member 26 [K05681]
* 125186625: ABC transporter G family member 8-like [K05681]
* 125204751: ABC transporter G family member 12-like [K05681]
* 125215865: ABC transporter G family member 1-like [K05681]
* 125216162: ABC transporter G family member 7-like isoform X1 [K05681]
* 125216274: ABC transporter G family member 9-like isoform X1 [K05681]
* 125224506: ABC transporter G family member 15-like [K05681]
* ABCG23 (125224543): ABC transporter G family member 23 [K05681]
* ABCG21 (125216488): ABC transporter G family member 21 isoform X1 [K05681]
* 125216604: ABC transporter G family member STR2-like [K05681]
* ABCG14 (125216896): ABC transporter G family member 14 [K05681]
* ABCG25 (125205940): ABC transporter G family member 25 [K05681]
* 125217920: ABC transporter G family member 1-like [K05681]
* 125193456: ABC transporter G family member 6-like [K05681]
* ABCG5 (125207094): ABC transporter G family member 5 [K05681]
* 125207692: ABC transporter G family member 11-like [K05681]
* 125208115: ABC transporter G family member 22-like [K05681]
* 125196846: ABC transporter G family member 9-like [K05681]
* 125210799: ABC transporter G family member 14-like [K05681]
* 125197038: ABC transporter G family member 10-like [K05681]
* 125219192: ABC transporter G family member 15-like [K05681]
* 125211691: ABC transporter G family member 22-like isoform X1 [K05681]
* ABCG11 (125221013): ABC transporter G family member 11 [K05681]
* 125201285: ABC transporter G family member 1-like [K05681]
* 125221698: ABC transporter G family member 15-like [K05681]
* 125221721: ABC transporter G family member 20-like [K05681]
* ABCG22 (125201749): ABC transporter G family member 22 [K05681]
* 125222149: ABC transporter G family member 7-like isoform X1 [K05681]
* 125202497: ABC transporter G family member 10 [K05681]
* 125202717: ABC transporter G family member 9-like [K05681]
* 125188288: ABC transporter G family member 35-like [K08711]
* 125188651: pleiotropic drug resistance protein 3-like isoform X1 [K08711]
* 125191171: pleiotropic drug resistance protein 1-like [K08711]
* 125186491: pleiotropic drug resistance protein 2-like [K08711]
* 125205806: pleiotropic drug resistance protein 1-like isoform X1 [K08711]
* 125205876: pleiotropic drug resistance protein 1-like isoform X1 [K08711]
* 125207435: LOW QUALITY PROTEIN: ABC transporter G family member 29-like [K08711]
* 125194351: pleiotropic drug resistance protein 1-like [K08711]
* ABCG32 (125197184): ABC transporter G family member 32 [K08711]
* 125211722: pleiotropic drug resistance protein 2-like isoform X1 [K08711]
* 125211876: ABC transporter G family member 39-like [K08711]
* 125219458: pleiotropic drug resistance protein 1-like [K08711]
* 125213752: ABC transporter G family member 32-like isoform X1 [K08711]
* 125213763: pleiotropic drug resistance protein 1-like [K08711]
* 125213997: pleiotropic drug resistance protein 1-like [K08711]
* 125222052: pleiotropic drug resistance protein 2-like [K08711]
* 125222201: pleiotropic drug resistance protein 2-like [K08711]
* 125222560: pleiotropic drug resistance protein 3-like [K08711]
* 125214649: pleiotropic drug resistance protein 1-like [K08711]
* 125214974: LOW QUALITY PROTEIN: pleiotropic drug resistance protein 1-like [K08711]
* 125203750: ABC transporter G family member 29-like [K08711]
